L-histidine biosynthesis in Aggregatimonas sangjinii

Class: Amino-acid biosynthesis. Proteins placed by automatic annotation (unreviewed entries).

Sub-pathway: L-histidine from 5-phospho-alpha-D-ribose 1-diphosphate
Step 1 of 9: ATP phosphoribosyltransferase (EC 2.4.2.17). Genes: hisG (FGM00_06765, A0A5B7ST19)
  1-(5-phospho-beta-D-ribosyl)-ATP + diphosphate = 5-phospho-alpha-D-ribose 1-diphosphate + ATP [RHEA:18473]
Step 3 of 9: phosphoribosyl-AMP cyclohydrolase (EC 3.5.4.19); phosphoribosyl-ATP diphosphatase (EC 3.6.1.31). Genes: hisI (FGM00_06825, A0A5B7SUQ1)
  1-(5-phospho-beta-D-ribosyl)-5'-AMP + H2O = 1-(5-phospho-beta-D-ribosyl)-5-[(5-phospho-beta-D-ribosylamino)methylideneamino]imidazole-4-carboxamide [RHEA:20049]
  1-(5-phospho-beta-D-ribosyl)-ATP + H2O = 1-(5-phospho-beta-D-ribosyl)-5'-AMP + diphosphate + H(+) [RHEA:22828]
Step 4 of 9: 1-(5-phosphoribosyl)-5-[(5-phosphoribosylamino)methylideneamino]imidazole-4-carboxamide isomerase (EC 5.3.1.16). Genes: hisA (FGM00_06800, A0A5B7SSJ7)
  1-(5-phospho-beta-D-ribosyl)-5-[(5-phospho-beta-D-ribosylamino)methylideneamino]imidazole-4-carboxamide = 5-[(5-phospho-1-deoxy-D-ribulos-1-ylimino)methylamino]-1-(5-phospho-beta-D-ribosyl)imidazole-4-carboxamide [RHEA:15469]
Step 5 of 9: imidazole glycerol-phosphate synthase (EC 4.3.2.10). Genes: hisF (FGM00_06815, A0A5B7SNU8)
  5-[(5-phospho-1-deoxy-D-ribulos-1-ylimino)methylamino]-1-(5-phospho-beta-D-ribosyl)imidazole-4-carboxamide + L-glutamine = D-erythro-1-(imidazol-4-yl)glycerol 3-phosphate + 5-amino-1-(5-phospho-beta-D-ribosyl)imidazole-4-carboxamide + L-glutamate + H(+) [RHEA:24793]
Step 5 of 9: imidazole glycerol-phosphate synthase (EC 4.3.2.10); glutaminase (EC 3.5.1.2). Genes: hisH (FGM00_06790, A0A5B7SS13)
  5-[(5-phospho-1-deoxy-D-ribulos-1-ylimino)methylamino]-1-(5-phospho-beta-D-ribosyl)imidazole-4-carboxamide + L-glutamine = D-erythro-1-(imidazol-4-yl)glycerol 3-phosphate + 5-amino-1-(5-phospho-beta-D-ribosyl)imidazole-4-carboxamide + L-glutamate + H(+) [RHEA:24793]
  L-glutamine + H2O = L-glutamate + NH4(+) [RHEA:15889]
Step 6 of 9: imidazoleglycerol-phosphate dehydratase (EC 4.2.1.19); histidinol-phosphatase (EC 3.1.3.15). Genes: hisB (FGM00_06785, A0A5B7SMS9)
  D-erythro-1-(imidazol-4-yl)glycerol 3-phosphate = 3-(imidazol-4-yl)-2-oxopropyl phosphate + H2O [RHEA:11040]
  L-histidinol phosphate + H2O = L-histidinol + phosphate [RHEA:14465]
Step 7 of 9: histidinol-phosphate transaminase (EC 2.6.1.9). Genes: hisC (FGM00_06780, A0A5B7SU59)
  L-histidinol phosphate + 2-oxoglutarate = 3-(imidazol-4-yl)-2-oxopropyl phosphate + L-glutamate [RHEA:23744]
Step 9 of 9: histidinol dehydrogenase (EC 1.1.1.23). Genes: hisD (FGM00_06775, A0A5B7SMH4)
  L-histidinol + 2 NAD(+) + H2O = L-histidine + 2 NADH + 3 H(+) [RHEA:20641]
